L-histidine biosynthesis in Pseudoxanthomonas taiwanensis J19

Class: Amino-acid biosynthesis. Proteins placed by automatic annotation (unreviewed entries).

Sub-pathway: L-histidine from 5-phospho-alpha-D-ribose 1-diphosphate
Step 1 of 9: ATP phosphoribosyltransferase (EC 2.4.2.17). Genes: hisG (L613_002800000070, A0A562DL10)
  1-(5-phospho-beta-D-ribosyl)-ATP + diphosphate = 5-phospho-alpha-D-ribose 1-diphosphate + ATP [RHEA:18473]
Step 3 of 9: phosphoribosyl-AMP cyclohydrolase (EC 3.5.4.19); phosphoribosyl-ATP diphosphatase (EC 3.6.1.31). Genes: hisI (L613_002800000140, A0A562DL98)
  1-(5-phospho-beta-D-ribosyl)-5'-AMP + H2O = 1-(5-phospho-beta-D-ribosyl)-5-[(5-phospho-beta-D-ribosylamino)methylideneamino]imidazole-4-carboxamide [RHEA:20049]
  1-(5-phospho-beta-D-ribosyl)-ATP + H2O = 1-(5-phospho-beta-D-ribosyl)-5'-AMP + diphosphate + H(+) [RHEA:22828]
Step 4 of 9: 1-(5-phosphoribosyl)-5-[(5-phosphoribosylamino)methylideneamino]imidazole-4-carboxamide isomerase (EC 5.3.1.16). Genes: hisA (L613_002800000120, A0A562DL39)
  1-(5-phospho-beta-D-ribosyl)-5-[(5-phospho-beta-D-ribosylamino)methylideneamino]imidazole-4-carboxamide = 5-[(5-phospho-1-deoxy-D-ribulos-1-ylimino)methylamino]-1-(5-phospho-beta-D-ribosyl)imidazole-4-carboxamide [RHEA:15469]
Step 5 of 9: imidazole glycerol-phosphate synthase (EC 4.3.2.10). Genes: hisF (L613_002800000130, A0A562DLA2)
  5-[(5-phospho-1-deoxy-D-ribulos-1-ylimino)methylamino]-1-(5-phospho-beta-D-ribosyl)imidazole-4-carboxamide + L-glutamine = D-erythro-1-(imidazol-4-yl)glycerol 3-phosphate + 5-amino-1-(5-phospho-beta-D-ribosyl)imidazole-4-carboxamide + L-glutamate + H(+) [RHEA:24793]
Step 5 of 9: imidazole glycerol-phosphate synthase (EC 4.3.2.10); glutaminase (EC 3.5.1.2). Genes: L613_002800000110 (A0A562DL89)
  5-[(5-phospho-1-deoxy-D-ribulos-1-ylimino)methylamino]-1-(5-phospho-beta-D-ribosyl)imidazole-4-carboxamide + L-glutamine = D-erythro-1-(imidazol-4-yl)glycerol 3-phosphate + 5-amino-1-(5-phospho-beta-D-ribosyl)imidazole-4-carboxamide + L-glutamate + H(+) [RHEA:24793]
  L-glutamine + H2O = L-glutamate + NH4(+) [RHEA:15889]
Step 6 of 9: imidazoleglycerol-phosphate dehydratase (EC 4.2.1.19); histidinol-phosphatase (EC 3.1.3.15). Genes: hisB (L613_002800000100, A0A562DLC3)
  D-erythro-1-(imidazol-4-yl)glycerol 3-phosphate = 3-(imidazol-4-yl)-2-oxopropyl phosphate + H2O [RHEA:11040]
  L-histidinol phosphate + H2O = L-histidinol + phosphate [RHEA:14465]
Step 7 of 9: histidinol-phosphate transaminase (EC 2.6.1.9). Genes: hisC (L613_002800000090, A0A562DKW6)
  L-histidinol phosphate + 2-oxoglutarate = 3-(imidazol-4-yl)-2-oxopropyl phosphate + L-glutamate [RHEA:23744]
Step 9 of 9: histidinol dehydrogenase (EC 1.1.1.23). Genes: hisD (L613_002800000080, A0A562DKZ0)
  L-histidinol + 2 NAD(+) + H2O = L-histidine + 2 NADH + 3 H(+) [RHEA:20641]
